Gluconeogenesis in Thermodesulforhabdus norvegica

Class: Carbohydrate biosynthesis. Proteins placed by automatic annotation (unreviewed entries).

Member: fructose-bisphosphatase (EC 3.1.3.11); fructose-bisphosphate aldolase (EC 4.1.2.13). Genes: fbp (SAMN05660836_01786, A0A1I4UDF4)
  beta-D-fructose 1,6-bisphosphate + H2O = beta-D-fructose 6-phosphate + phosphate [RHEA:11064]
  beta-D-fructose 1,6-bisphosphate = D-glyceraldehyde 3-phosphate + dihydroxyacetone phosphate [RHEA:14729]
Member: pyruvate, water dikinase (EC 2.7.9.2). Genes: SAMN05660836_00290 (A0A1I4QY02), SAMN05660836_00963 (A0A1I4SH64), SAMN05660836_00976 (A0A1I4SI01), SAMN05660836_01210 (A0A1I4SWZ0)
  pyruvate + ATP + H2O = phosphoenolpyruvate + AMP + phosphate + 2 H(+) [RHEA:11364]
Member: glucose-6-phosphate isomerase (EC 5.3.1.9). Genes: pgi (SAMN05660836_01068, A0A1I4SNI8)
  alpha-D-glucose 6-phosphate = beta-D-fructose 6-phosphate [RHEA:11816]
Member: triose-phosphate isomerase (EC 5.3.1.1). Genes: tpiA (SAMN05660836_02323, A0A1I4VJD9)
  D-glyceraldehyde 3-phosphate = dihydroxyacetone phosphate [RHEA:18585]
Member: phosphoenolpyruvate carboxykinase (ATP) (EC 4.1.1.49). Genes: pckA (SAMN05660836_00767, A0A1I4S5E7)
  oxaloacetate + ATP = phosphoenolpyruvate + ADP + CO2 [RHEA:18617]
